# Cobalamin transport and metabolism - Rufibacter sp. DG15C
KEGG pathway rud04980
Organism: Rufibacter sp. DG15C (Prokaryotes > Bacteria > Bacteroidota > Rufibacter)
The steps and any description are KEGG's general ones. This genome's genes are matched to them by orthology.
Class: Organismal Systems > Digestive system

[Interactions and regulation (reference wiring, genes placed by orthology)]
  TH61_01925 [MMAB] activates Cob(II)alamin by binding.
  Cobamide coenzyme activates TH61_02075 [MUT]/TH61_02090 [MUT].
  Cobamide coenzyme binds TH61_02110 [MMAA].
  TH61_02110 [MMAA] binds TH61_02075 [MUT]/TH61_02090 [MUT].

[Genes]
  TH61_01925: cob(I)yrinic acid a c-diamide adenosyltransferase [K00798; EC 2.5.1.17]
  TH61_02110: protein kinase [K07588; EC 3.6.5.-]
  TH61_02075: hypothetical protein [K01847; EC 5.4.99.2]
  TH61_02090: methylmalonyl-CoA mutase [K01847; EC 5.4.99.2]
  TH61_03215: methionine synthase [K00548; EC 2.1.1.13]
